Organism: Citrus clementina
Source: MapMan bin assignment (PLAZA 5.0)

Genes assigned to this bin (1):
- LOC18053021 (DEAD-box ATP-dependent RNA helicase 38)

MapMan bin: RNA processing > messenger ribonucleoparticle (mRNP) export > mRNP remodeling > ATP-dependent helicase (DBP5/LOS4)
Identifier: 16.10.3.1
Parent bin: RNA processing > messenger ribonucleoparticle (mRNP) export > mRNP remodeling
